# Protein modification > targeting peptide maturation > plastid > plastidial inner envelope protease (AraSP)

Organism: Oryza sativa Kitaake
Source: MapMan bin assignment (PLAZA 5.0)

Genes assigned to this bin (1):
- OsKitaake03g238600

Identifier: 18.11.3.2
Parent bin: Protein modification > targeting peptide maturation > plastid
